A KEGG organism pathway
Organism: Arachis hypogaea (peanut) (Eukaryotes > Plants > Eudicots > Pea family)
Projected from a reference pathway through KEGG orthologs, so not all of it need apply to this organism.

Reaction sequence 1
1. Uracil <=> 5,6-Dihydrouracil. 5,6-Dihydrouracil + NADP+ <=> Uracil + NADPH + H+ (R00978, EC 1.3.1.2). Catalysed by dihydropyrimidine dehydrogenase (NADP+): 112750889, 112802382.
2. 5,6-Dihydrouracil <=> 3-Ureidopropionate. 5,6-Dihydrouracil + H2O <=> 3-Ureidopropionate (R02269, EC 3.5.2.2). Catalysed by dihydropyrimidinase: 112702116, 112736686.
3. 3-Ureidopropionate => beta-Alanine. 3-Ureidopropionate + H2O <=> beta-Alanine + CO2 + Ammonia (R00905, EC 3.5.1.6). Catalysed by beta-ureidopropionase: 112733375, 112791307.
4. New starting compound: Thymine <=> (R)-5,6-Dihydrothymine. (R)-5,6-Dihydrothymine + NADP+ <=> Thymine + NADPH + H+ (R01415, EC 1.3.1.2). Catalysed by dihydropyrimidine dehydrogenase (NADP+): 112750889, 112802382.
5. (R)-5,6-Dihydrothymine <=> (R)-3-Ureidoisobutyrate. (R)-5,6-Dihydrothymine + H2O <=> (R)-3-Ureidoisobutyrate (R03055, EC 3.5.2.2). Catalysed by dihydropyrimidinase: 112702116, 112736686.
6. (R)-3-Ureidoisobutyrate => (R)-3-Amino-2-methylpropanoate. (R)-3-Ureidoisobutyrate + H2O <=> (R)-3-Amino-2-methylpropanoate + CO2 + Ammonia (R04666, EC 3.5.1.6). Catalysed by beta-ureidopropionase: 112733375, 112791307.

Reaction sequence 2
1. UDP => dUDP. dUDP + Thioredoxin disulfide + H2O <=> Thioredoxin + UDP (R02018, EC 1.17.4.1). Catalysed by ribonucleoside-diphosphate reductase subunit M1: 112733176, 112791190; ribonucleoside-diphosphate reductase subunit M2: 112697191, 112755086, 112705375, 112722987.
2. dUDP <=> dUTP. ATP + dUDP <=> ADP + dUTP (R02331, EC 2.7.4.6). Catalysed by nucleoside-diphosphate kinase: 112804562, 112710223, 112732439, 112790791, 112749722, 112749723, 112771712, 112776055, 112722206, 112801417, 112742529.
3. dUTP => dUMP. dUTP + H2O <=> dUMP + Diphosphate (R02100, EC 3.6.1.23). Catalysed by dUTP diphosphatase: 112729584, 112748739, 112714981, 112702640, 112702643, 112782790, 112762989, 112765015.
4. dUMP => dTMP. dUMP + 5,10-Methylenetetrahydrofolate <=> Dihydrofolate + dTMP (R02101, EC 2.1.1.45). Catalysed by dihydrofolate reductase / thymidylate synthase: 112789171, 112716796, 112736912, 112705584, 112783199, 112764559.
5. dTMP => dTDP. ATP + dTMP <=> ADP + dTDP (R02094, EC 2.7.4.9). Catalysed by dTMP kinase: 112748796, 112772070, 112707407, 112727839.
6. dTDP <=> dTTP. ATP + dTDP <=> ADP + dTTP (R02093, EC 2.7.4.6). Catalysed by nucleoside-diphosphate kinase: 112804562, 112710223, 112732439, 112790791, 112749722, 112749723, 112771712, 112776055, 112722206, 112801417, 112742529.

Reaction sequence 3
1. UMP <=> UDP. ATP + UMP <=> ADP + UDP (R00158, EC 2.7.4.14, 2.7.4.22). Catalysed by uridylate kinase: 112733129, 112791135; UMP-CMP kinase: 112789470, 112730707, 112698278, 112755237, 112776527, 112737397.
2. UDP <=> UTP. ATP + UDP <=> ADP + UTP (R00156, EC 2.7.4.6). Catalysed by nucleoside-diphosphate kinase: 112804562, 112710223, 112732439, 112790791, 112749722, 112749723, 112771712, 112776055, 112722206, 112801417, 112742529.
3. UTP => CTP. ATP + UTP + Ammonia <=> ADP + Orthophosphate + CTP (R00571, EC 6.3.4.2). Catalysed by CTP synthase: 112710466, 112771224, 112776176, 112796241, 112719702, 112703051. Alternatively: ATP + UTP + L-Glutamine + H2O <=> ADP + Orthophosphate + CTP + L-Glutamate (R00573, EC 6.3.4.2). Catalysed by CTP synthase: 112710466, 112771224, 112776176, 112796241, 112719702, 112703051.
4. CTP <=> CDP. ATP + CDP <=> ADP + CTP (R00570, EC 2.7.4.6). Catalysed by nucleoside-diphosphate kinase: 112804562, 112710223, 112732439, 112790791, 112749722, 112749723, 112771712, 112776055, 112722206, 112801417, 112742529.

Reaction sequence 4
1. ADP => dADP. dADP + Thioredoxin disulfide + H2O <=> Thioredoxin + ADP (R02017, EC 1.17.4.1). Catalysed by ribonucleoside-diphosphate reductase subunit M1: 112733176, 112791190; ribonucleoside-diphosphate reductase subunit M2: 112697191, 112755086, 112705375, 112722987.
2. dADP => dATP. ATP + dADP <=> ADP + dATP (R01137, EC 2.7.4.6). Catalysed by nucleoside-diphosphate kinase: 112804562, 112710223, 112732439, 112790791, 112749722, 112749723, 112771712, 112776055, 112722206, 112801417, 112742529.
3. New starting compound: GDP => dGDP. dGDP + Thioredoxin disulfide + H2O <=> GDP + Thioredoxin (R02019, EC 1.17.4.1). Catalysed by ribonucleoside-diphosphate reductase subunit M1: 112733176, 112791190; ribonucleoside-diphosphate reductase subunit M2: 112697191, 112755086, 112705375, 112722987.
4. dGDP => dGTP. ATP + dGDP <=> ADP + dGTP (R01857, EC 2.7.4.6). Catalysed by nucleoside-diphosphate kinase: 112804562, 112710223, 112732439, 112790791, 112749722, 112749723, 112771712, 112776055, 112722206, 112801417, 112742529.
5. New starting compound: CDP => dCDP. dCDP + Thioredoxin disulfide + H2O <=> Thioredoxin + CDP (R02024, EC 1.17.4.1). Catalysed by ribonucleoside-diphosphate reductase subunit M1: 112733176, 112791190; ribonucleoside-diphosphate reductase subunit M2: 112697191, 112755086, 112705375, 112722987.
6. dCDP <=> dCTP. ATP + dCDP <=> ADP + dCTP (R02326, EC 2.7.4.6). Catalysed by nucleoside-diphosphate kinase: 112804562, 112710223, 112732439, 112790791, 112749722, 112749723, 112771712, 112776055, 112722206, 112801417, 112742529.
7. New starting compound: UDP => dUDP. Reaction R02018 (112733176, 112791190, 112697191, 112755086, 112705375, 112722987), as in step 1 of reaction sequence 2.
8. dUDP <=> dUTP. Reaction R02331 (112804562, 112710223, 112732439, 112790791, 112749722, 112749723, 112771712, 112776055, 112722206, 112801417, 112742529), as in step 2 of reaction sequence 2.

Further reactions
L-Glutamine => Carbamoyl phosphate. 2 ATP + L-Glutamine + HCO3- + H2O <=> 2 ADP + Orthophosphate + L-Glutamate + Carbamoyl phosphate (R00575, EC 6.3.5.5). Catalysed by carbamoyl-phosphate synthase large subunit: 112785784, 112770641, 112736477, 112706766, 112764821; carbamoyl-phosphate synthase small subunit: 112715286, 112715875, 112782840, 112785164.
Carbamoyl phosphate => N-Carbamoyl-L-aspartate. Carbamoyl phosphate + L-Aspartate <=> Orthophosphate + N-Carbamoyl-L-aspartate (R01397, EC 2.1.3.2). Catalysed by aspartate carbamoyltransferase catalytic subunit: 112792400, 112734616, 112701926, 112764541.
N-Carbamoyl-L-aspartate <=> (S)-Dihydroorotate. (S)-Dihydroorotate + H2O <=> N-Carbamoyl-L-aspartate (R01993, EC 3.5.2.3). Catalysed by dihydroorotase: 112771406, 112741134, 112727149, 112707558.
(S)-Dihydroorotate <=> Orotate. (S)-Dihydroorotate + Quinone <=> Orotate + Hydroquinone (R01868, EC 1.3.5.2). Catalysed by dihydroorotate dehydrogenase: 112712251, 112772613, 112779688.
Orotate + 5-Phospho-alpha-D-ribose 1-diphosphate <=> Orotidine 5'-phosphate. Orotidine 5'-phosphate + Diphosphate <=> Orotate + 5-Phospho-alpha-D-ribose 1-diphosphate (R01870, EC 2.4.2.10). Catalysed by uridine monophosphate synthetase: 112772991, 112797383, 112707599, 112744026.
Orotidine 5'-phosphate => UMP. Orotidine 5'-phosphate <=> UMP + CO2 (R00965, EC 4.1.1.23). Catalysed by uridine monophosphate synthetase: 112772991, 112797383, 112707599, 112744026.
Uracil => UMP. UMP + Diphosphate <=> Uracil + 5-Phospho-alpha-D-ribose 1-diphosphate (R00966, EC 2.4.2.9). Catalysed by uracil phosphoribosyltransferase: 112748467, 112727812.
UMP => Uridine. UMP + H2O <=> Uridine + Orthophosphate (R00963, EC 3.1.3.5). Catalysed by 5'/3'-nucleotidase: 112769021, 112749875, 112706537, 112801265.
Uridine => UMP. ATP + Uridine <=> ADP + UMP (R00964, EC 2.7.1.48). Catalysed by uridine kinase: 112802724, 112709033, 112805102, 112750483, 112791420, 112697203, 112701779, 112755100, 112719730, 112720100, 112722234, 112722643, 112764571, 112742592, 112802271.
Uracil <=> Pseudouridine 5'-phosphate. Uracil + D-Ribose 5-phosphate <=> Pseudouridine 5'-phosphate + H2O (R01055, EC 4.2.1.70). Catalysed by pseudouridylate synthase: 112716214, 112782960.
Uridine => UMP. UTP + Uridine <=> UDP + UMP (R00967). Catalysed by uridine kinase: 112802724, 112709033, 112805102, 112750483, 112791420, 112697203, 112701779, 112755100, 112719730, 112720100, 112722234, 112722643, 112764571, 112742592, 112802271.
Uridine => UMP. GTP + Uridine <=> GDP + UMP (R00968, EC 2.7.1.48). Catalysed by uridine kinase: 112802724, 112709033, 112805102, 112750483, 112791420, 112697203, 112701779, 112755100, 112719730, 112720100, 112722234, 112722643, 112764571, 112742592, 112802271.
Uridine => UMP. ITP + Uridine <=> IDP + UMP (R00970). Catalysed by uridine kinase: 112802724, 112709033, 112805102, 112750483, 112791420, 112697203, 112701779, 112755100, 112719730, 112720100, 112722234, 112722643, 112764571, 112742592, 112802271.
Uridine => Uracil. Uridine + H2O <=> Uracil + D-Ribose (R01080, EC 3.2.2.3). Catalysed by uridine nucleosidase: 112783103, 112728854, 112696676, 112754494, 112758701.
Uridine => UMP. dGTP + Uridine <=> dGDP + UMP (R01880). Catalysed by uridine kinase: 112802724, 112709033, 112805102, 112750483, 112791420, 112697203, 112701779, 112755100, 112719730, 112720100, 112722234, 112722643, 112764571, 112742592, 112802271.
Uridine => UMP. dTTP + Uridine <=> dTDP + UMP (R02097). Catalysed by uridine kinase: 112802724, 112709033, 112805102, 112750483, 112791420, 112697203, 112701779, 112755100, 112719730, 112720100, 112722234, 112722643, 112764571, 112742592, 112802271.
Uridine => UMP. dCTP + Uridine <=> dCDP + UMP (R02327). Catalysed by uridine kinase: 112802724, 112709033, 112805102, 112750483, 112791420, 112697203, 112701779, 112755100, 112719730, 112720100, 112722234, 112722643, 112764571, 112742592, 112802271.
Uridine => UMP. dUTP + Uridine <=> dUDP + UMP (R02332). Catalysed by uridine kinase: 112802724, 112709033, 112805102, 112750483, 112791420, 112697203, 112701779, 112755100, 112719730, 112720100, 112722234, 112722643, 112764571, 112742592, 112802271.
UDP => UMP. UDP + H2O <=> UMP + Orthophosphate (R00155, EC 3.6.1.5). Catalysed by apyrase: 112750372, 112801619; apyrase: 112697026, 112697027, 112754913, 112754914, 112754915, 112716873, 112784188.
dUMP => dUDP. ATP + dUMP <=> ADP + dUDP (R02098, EC 2.7.4.9). Catalysed by dTMP kinase: 112748796, 112772070, 112707407, 112727839.
dUMP => Deoxyuridine. dUMP + H2O <=> Deoxyuridine + Orthophosphate (R02102, EC 3.1.3.5, 3.1.3.89). Catalysed by 5'/3'-nucleotidase: 112769021, 112749875, 112706537, 112801265; 5'-deoxynucleotidase: 112802717, 112750494, 112699302, 112723484.
Deoxyuridine => dUMP. ATP + Deoxyuridine <=> ADP + dUMP (R02099, EC 2.7.1.21). Catalysed by thymidine kinase: 112709665, 112709689, 112709694, 112728978, 112751958, 112796019, 112779582, 112760802, 112742171.
dTMP => Thymidine. dTMP + H2O <=> Thymidine + Orthophosphate (R01569, EC 3.1.3.5, 3.1.3.89). Catalysed by 5'/3'-nucleotidase: 112769021, 112749875, 112706537, 112801265; 5'-deoxynucleotidase: 112802717, 112750494, 112699302, 112723484.
Thymidine => dTMP. ATP + Thymidine <=> ADP + dTMP (R01567, EC 2.7.1.21). Catalysed by thymidine kinase: 112709665, 112709689, 112709694, 112728978, 112751958, 112796019, 112779582, 112760802, 112742171.
dTDP => dTMP. dTDP + H2O <=> dTMP + Orthophosphate (R02092, EC 3.6.1.5). Catalysed by apyrase: 112750372, 112801619; apyrase: 112697026, 112697027, 112754913, 112754914, 112754915, 112716873, 112784188.
dTTP => dTDP. dTTP + H2O <=> dTDP + Orthophosphate (R02095, EC 3.6.1.5). Catalysed by apyrase: 112750372, 112801619; apyrase: 112697026, 112697027, 112754913, 112754914, 112754915, 112716873, 112784188.
dTTP => dTMP. dTTP + H2O <=> dTMP + Diphosphate (R11323, EC 3.6.1.9). Catalysed by ectonucleotide pyrophosphatase/phosphodiesterase family member 1/3: 112732364, 112790705, 112751348, 112802013.
UTP => UDP. UTP + H2O <=> UDP + Orthophosphate (R00159, EC 3.6.1.5). Catalysed by apyrase: 112750372, 112801619; apyrase: 112697026, 112697027, 112754913, 112754914, 112754915, 112716873, 112784188.
UTP => UMP. UTP + H2O <=> UMP + Diphosphate (R00662, EC 3.6.1.9). Catalysed by ectonucleotide pyrophosphatase/phosphodiesterase family member 1/3: 112732364, 112790705, 112751348, 112802013.
CTP => CMP. CTP + H2O <=> CMP + Diphosphate (R00515, EC 3.6.1.9). Catalysed by ectonucleotide pyrophosphatase/phosphodiesterase family member 1/3: 112732364, 112790705, 112751348, 112802013.
Cytidine => CMP. ATP + Cytidine <=> ADP + CMP (R00513, EC 2.7.1.48). Catalysed by uridine kinase: 112802724, 112709033, 112805102, 112750483, 112791420, 112697203, 112701779, 112755100, 112719730, 112720100, 112722234, 112722643, 112764571, 112742592, 112802271.
CMP => Cytidine. CMP + H2O <=> Cytidine + Orthophosphate (R00511, EC 3.1.3.5, 3.1.3.91). Catalysed by 5'/3'-nucleotidase: 112769021, 112749875, 112706537, 112801265; 7-methylguanosine nucleotidase: 112711449, 112779258.
Cytidine => CMP. UTP + Cytidine <=> UDP + CMP (R00516). Catalysed by uridine kinase: 112802724, 112709033, 112805102, 112750483, 112791420, 112697203, 112701779, 112755100, 112719730, 112720100, 112722234, 112722643, 112764571, 112742592, 112802271.
CMP <=> CDP. ATP + CMP <=> ADP + CDP (R00512, EC 2.7.4.14). Catalysed by UMP-CMP kinase: 112789470, 112730707, 112698278, 112755237, 112776527, 112737397.
CDP => CMP. CDP + H2O <=> CMP + Orthophosphate (R00514, EC 3.6.1.5). Catalysed by apyrase: 112750372, 112801619; apyrase: 112697026, 112697027, 112754913, 112754914, 112754915, 112716873, 112784188.
dCTP => dCMP. dCTP + H2O <=> dCMP + Diphosphate (R01668, EC 3.6.1.12). Catalysed by dCTP diphosphatase: 112766665, 112708497, 112709899, 112794303, 112722548, 112740426, 112705749, 112784070.
dCMP => dUMP. dCMP + H2O <=> dUMP + Ammonia (R01663, EC 3.5.4.12). Catalysed by dCMP deaminase: 112805317, 112722250.
dCMP => Deoxycytidine. dCMP + H2O <=> Deoxycytidine + Orthophosphate (R01664, EC 3.1.3.5, 3.1.3.89). Catalysed by 5'/3'-nucleotidase: 112769021, 112749875, 112706537, 112801265; 5'-deoxynucleotidase: 112802717, 112750494, 112699302, 112723484.
dCMP <=> dCDP. ATP + dCMP <=> ADP + dCDP (R01665, EC 2.7.4.14). Catalysed by UMP-CMP kinase: 112789470, 112730707, 112698278, 112755237, 112776527, 112737397.
2'-Deoxy-5-hydroxymethylcytidine-5'-diphosphate => 2'-Deoxy-5-hydroxymethylcytidine-5'-triphosphate. 2'-Deoxy-5-hydroxymethylcytidine-5'-diphosphate + ATP <=> 2'-Deoxy-5-hydroxymethylcytidine-5'-triphosphate + ADP (R00139, EC 2.7.4.6). Catalysed by nucleoside-diphosphate kinase: 112804562, 112710223, 112732439, 112790791, 112749722, 112749723, 112771712, 112776055, 112722206, 112801417, 112742529.
Deoxycytidine => Deoxyuridine. Deoxycytidine + H2O <=> Deoxyuridine + Ammonia (R02485, EC 3.5.4.5). Catalysed by cytidine deaminase: 112732362, 112790701, 112751344, 112802017.
Cytidine => CMP. GTP + Cytidine <=> GDP + CMP (R00517, EC 2.7.1.48). Catalysed by uridine kinase: 112802724, 112709033, 112805102, 112750483, 112791420, 112697203, 112701779, 112755100, 112719730, 112720100, 112722234, 112722643, 112764571, 112742592, 112802271.
Cytidine => CMP. dATP + Cytidine <=> dADP + CMP (R01548). Catalysed by uridine kinase: 112802724, 112709033, 112805102, 112750483, 112791420, 112697203, 112701779, 112755100, 112719730, 112720100, 112722234, 112722643, 112764571, 112742592, 112802271.
Cytidine => Uridine. Cytidine + H2O <=> Uridine + Ammonia (R01878, EC 3.5.4.5). Catalysed by cytidine deaminase: 112732362, 112790701, 112751344, 112802017.
Cytidine => CMP. dGTP + Cytidine <=> dGDP + CMP (R02091). Catalysed by uridine kinase: 112802724, 112709033, 112805102, 112750483, 112791420, 112697203, 112701779, 112755100, 112719730, 112720100, 112722234, 112722643, 112764571, 112742592, 112802271.
Cytidine => CMP. dCTP + Cytidine <=> dCDP + CMP (R02371). Catalysed by uridine kinase: 112802724, 112709033, 112805102, 112750483, 112791420, 112697203, 112701779, 112755100, 112719730, 112720100, 112722234, 112722643, 112764571, 112742592, 112802271.
Cytidine => CMP. dUTP + Cytidine <=> dUDP + CMP (R02372). Catalysed by uridine kinase: 112802724, 112709033, 112805102, 112750483, 112791420, 112697203, 112701779, 112755100, 112719730, 112720100, 112722234, 112722643, 112764571, 112742592, 112802271.
CTP => CDP. CTP + H2O <=> CDP + Orthophosphate (R00569, EC 3.6.1.5). Catalysed by apyrase: 112750372, 112801619; apyrase: 112697026, 112697027, 112754913, 112754914, 112754915, 112716873, 112784188.
P1,P4-Bis(5'-uridyl) tetraphosphate => UTP. P1,P4-Bis(5'-uridyl) tetraphosphate + H2O <=> UTP + UMP (R00969, EC 3.6.1.17). Catalysed by bis(5'-nucleosidyl)-tetraphosphatase: 112796723, 112740369, 112741650, 112796330.
3'-UMP => Uridine. 3'-UMP + H2O <=> Uridine + Orthophosphate (R01877, EC 3.1.3.6). Catalysed by 5'/3'-nucleotidase: 112769021, 112749875, 112706537, 112801265.
3'-CMP => Cytidine. 3'-CMP + H2O <=> Cytidine + Orthophosphate (R02370, EC 3.1.3.6). Catalysed by 5'/3'-nucleotidase: 112769021, 112749875, 112706537, 112801265.

Compounds on the reference map, across all species
UDP; DNA; RNA; CMP; CTP; L-Glutamine; UTP; Urea; beta-Alanine; UMP; Uracil; CDP; 5-Phospho-alpha-D-ribose 1-diphosphate; Carbamoyl phosphate; Thymine; Thymidine; 3-Oxopropanoate; dCMP; Orotate; Uridine; (S)-Dihydroorotate; dTDP; dTMP; dUMP; Cytosine; Malonate; 5,6-Dihydrouracil; N-Carbamoyl-L-aspartate; dCTP; dTTP; dUTP; Cytidine; Deoxyuridine; 2-Deoxy-D-ribose 1-phosphate; dCDP; Barbiturate; Deoxycytidine; 3',5'-Cyclic CMP; 3-Hydroxypropanoate; Orotidine 5'-phosphate; Pseudouridine 5'-phosphate; (R)-3-Amino-2-methylpropanoate; dUDP; 3'-UMP; Carbamate; Pseudouridine; Methylmalonate; 2',3'-Cyclic CMP; 2',3'-Cyclic UMP; 5-Methylcytosine; 3-Ureidopropionate; 5-Hydroxymethyldeoxycytidylate; 5-Methylbarbiturate; 3'-CMP; P1,P4-Bis(5'-uridyl) tetraphosphate; 2'-Deoxy-5-hydroxymethylcytidine-5'-diphosphate; 2'-Deoxy-5-hydroxymethylcytidine-5'-triphosphate; 3-Oxo-3-ureidopropanoate; (Z)-3-Ureidoacrylate peracid; (Z)-3-Peroxyaminoacrylate; Aminoacrylate; Ureidoacrylate; 3-Oxo-3-ureidoisobutyrate; (R)-5,6-Dihydrothymine; (R)-3-Ureidoisobutyrate; 3',5'-Cyclic UMP

Name of this pathway: Pyrimidine metabolism - Arachis hypogaea (peanut)
KEGG pathway ahf00240
Class: Metabolism > Nucleotide metabolism

Modules complete in this genome
Pyrimidine degradation, uracil => beta-alanine, thymine => 3-aminoisobutanoate (M00046)
Pyrimidine ribonucleotide biosynthesis, UMP => UDP/UTP,CDP/CTP (M00052)
Deoxyribonucleotide biosynthesis, ADP/GDP/CDP/UDP => dATP/dGTP/dCTP/dUTP (M00053)
Pyrimidine deoxyribonucleotide biosynthesis, UDP => dTTP (M00938)

Related pathways
Pentose phosphate pathway; Arginine biosynthesis; Alanine, aspartate and glutamate metabolism; Valine, leucine and isoleucine degradation; beta-Alanine metabolism
